XMP biosynthesis via salvage pathway in Furfurilactobacillus rossiae DSM 15814

Class: Purine metabolism. Proteins placed by automatic annotation (unreviewed entries).

Sub-pathway: XMP from xanthine
Step 1 of 1: xanthine phosphoribosyltransferase (EC 2.4.2.22). Genes: xpt (FD35_GL001264, A0A0R1RJS9)
  XMP + diphosphate = xanthine + 5-phospho-alpha-D-ribose 1-diphosphate [RHEA:10800]
